Organism: Paenalicyclobacillus macrosporangiidus. Proteins placed by automatic annotation (unreviewed entries).

Member: cytochrome-c oxidase (EC 7.1.1.9). Genes: SAMN05421543_101156 (A0A1I7FAY3)
  4 Fe(II)-[cytochrome c] + O2 + 8 H(+)(in) = 4 Fe(III)-[cytochrome c] + 2 H2O + 4 H(+)(out) [RHEA:11436]
Member: cytochrome-c oxidase (EC 7.1.1.9). Genes: SAMN05421543_10160 (A0A1I7F4Q1)
  4 Fe(II)-[cytochrome c] + O2 + 8 H(+)(in) = 4 Fe(III)-[cytochrome c] + 2 H2O + 4 H(+)(out) [RHEA:11436]
  2 a quinol + O2 = 2 a quinone + 2 H2O [RHEA:55376]

Pathway: oxidative phosphorylation (energy metabolism) in Paenalicyclobacillus macrosporangiidus.
